DTTP biosynthesis in Paenibacillus rigui

Class: Pyrimidine metabolism. Proteins placed by automatic annotation (unreviewed entries).

Member: thymidylate synthase (EC 2.1.1.45). Genes: thyA (CF651_24185, A0A229UJW3)
  dUMP + (6R)-5,10-methylene-5,6,7,8-tetrahydrofolate = 7,8-dihydrofolate + dTMP [RHEA:12104]
